salidroside biosynthesis

Organism: Spirodela polyrhiza
Source: SpirodelaCyc enzyme list, placed on PMN pathways by enzyme name (computationally predicted pathway/genome database)

Identifier: PWY-6802
Pathway class: Secondary Metabolite Biosynthesis
Evidence in the reference record: computational

Summary (from the reference record of this pathway):
salidroside is an important pharmaceutical compound isolated from Rhodiola species. These species are mainly found in alpine regions of Asia and Scandinavia. salidroside is an adaptogen with medicinal properties such as anti-fatigue, anti-senescence and anti-radiation effects. Natural habitats are limiting for its continuous supply and the cultivation of this plant requires 4-5 years, therefore, alternate ways to produce salidroside have been explored using in vitro studies. salidroside is a phenylethanoid glycoside and is derived from phenylalanine or L-tyrosine. Over expression of PAL gene did not increase salidroside production as shown in this study [PMID 18426479]. salidroside production, using Rhodiola sachalinensis hairy roots induced by Agrobacterium rhizogenes gave promising yields. The optimal concentration of the precursors; tyrosol, phenylalanine and L-tyrosine along with elicitor concentration was established in this study [PMID 17329834]. salidroside is mainly found in the roots. The glycosylation of tyrosol is the final step of the biosynthesis of salidroside, the glycosyltransferases responsible for salidroside biosynthesis have been isolated [PMID 21497865] and [PMID 17333022]. The biosynthesis of tyrosol was worked out latter; its precursor was thought to be tyramine, which is synthesized from L-tyrosine. The isolation and over expression of a tyrosine decarboxylase resulted in the increase in tyrosol and salidroside production, indicating its role in the biosynthesis of salidroside [PMID 21538102]. Further, in this study [PMID 15227984] it has been shown that red light promotes salidroside production but decreases the plant biomass.

Reaction steps:
1. L-tyrosine + H+ => tyramine + CO2 (EC 4.1.1.28, 4.1.1.25; TYROSINE-DECARBOXYLASE-RXN)
   enzyme: tyrosine decarboxylase, encoded by SPIPO8G0026900, SPIPO1G0042700, SPIPO1G0042600, SPIPO11G0060800
2. tyramine + dioxygen + H2O => (4-hydroxyphenyl)acetaldehyde + ammonium + hydrogen peroxide (EC 1.4.3.4; RXN-5821)
   no enzyme is linked to this step in the database
3. H+ + (4-hydroxyphenyl)acetaldehyde + NADH => 4-tyrosol + NAD+ (EC 1.1.1.1; RXN3O-4113)
   no enzyme is linked to this step in the database
4. 4-tyrosol + UDP-α-D-glucose => salidroside + UDP + H+ (RXN-12370)
   no enzyme is linked to this step in the database

Genes (4): SPIPO8G0026900, SPIPO1G0042700, SPIPO1G0042600, SPIPO11G0060800
